One subsystem of EMBL GEMs Shewanella loihica PV 4, a genome-scale metabolic model of Shewanella loihica PV 4: 4 reactions and 2 genes.
The model file names no subsystems; reactions are grouped by the subsystem or pathway that their identifiers have in BiGG, VMH, KEGG or MetaCyc, so a group may be only a fragment of its pathway.

1. Nicotinate-mononucleotide adenylyltransferase, EC 6.3.5.1
   ATP + Deamino-NAD+ + L-Glutamine + H2O -> AMP + L-Glutamate + H+ + NAD+ + Diphosphate  (cytosol)
   Genes: WP_086023616.1

2. Nicotinamide ribonucleotide phosphohydrolase, EC 3.1.3.5
   H2O + NMN -> Phosphate + N Ribosylnicotinamide C11H15N2O5  (cytosol)
   Genes: WP_011865456.1

3. Nucleotide phosphatase, EC 2.4.2.1
   H+ + Nicotinate + Alpha-D-Ribose 1-phosphate -> Phosphate + Nicotinate D-ribonucleoside  (cytosol)

4. Nicotinate D-ribonucleotide synthase (ATP), EC 2.7.1.173
   ATP + Nicotinate D-ribonucleoside -> ADP + H+ + Nicotinate D-ribonucleotide  (cytosol)
   Genes: WP_011865456.1

Subsystem: NAD Metabolism